Chorismate biosynthesis in Companilactobacillus pabuli

Class: Metabolic intermediate biosynthesis. Proteins placed by automatic annotation (unreviewed entries).

Sub-pathway: chorismate from D-erythrose 4-phosphate and phosphoenolpyruvate
Step 4 of 7: shikimate dehydrogenase (NADP(+)) (EC 1.1.1.25); quinate/shikimate dehydrogenase [NAD(P)(+)] (EC 1.1.1.282); quinate/shikimate dehydrogenase (NAD(+)) (EC 1.1.1.24). Genes: aroE (G6534_01160, A0A7L7KWB1)
  shikimate + NADP(+) = 3-dehydroshikimate + NADPH + H(+) [RHEA:17737]
  L-quinate + NAD(+) = 3-dehydroquinate + NADH + H(+) [RHEA:22364]
  shikimate + NAD(+) = 3-dehydroshikimate + NADH + H(+) [RHEA:17741]
Step 6 of 7: 3-phosphoshikimate 1-carboxyvinyltransferase (EC 2.5.1.19). Genes: aroA (G6534_04230, A0A7L7KW14)
  3-phosphoshikimate + phosphoenolpyruvate = 5-O-(1-carboxyvinyl)-3-phosphoshikimate + phosphate [RHEA:21256]
